Pathway: Citrate cycle (TCA cycle) - Kaistella sp. 97-N-M2
KEGG pathway kaq00020
Organism: Kaistella sp. 97-N-M2 (Prokaryotes > Bacteria > Bacteroidota > Kaistella)
Projected from a reference pathway through KEGG orthologs, so not all of it need apply to this organism.
Class: Metabolism > Carbohydrate metabolism

The citrate cycle (TCA cycle, Krebs cycle) is an important aerobic pathway for the final steps of the oxidation of carbohydrates and fatty acids. The cycle starts with acetyl-CoA, the activated form of acetate, derived from glycolysis and pyruvate oxidation for carbohydrates and from beta oxidation of fatty acids. The two-carbon acetyl group in acetyl-CoA is transferred to the four-carbon compound of oxaloacetate to form the six-carbon compound of citrate. In a series of reactions two carbons in citrate are oxidized to CO2 and the reaction pathway supplies NADH for use in the oxidative phosphorylation and other metabolic processes. The pathway also supplies important precursor metabolites including 2-oxoglutarate. At the end of the cycle the remaining four-carbon part is transformed back to oxaloacetate. According to the genome sequence data, many organisms seem to lack genes for the full cycle, but contain genes for specific segments.

Citrate cycle (TCA cycle, Krebs cycle) (module M00009, complete in this genome)
(1) Acetyl-CoA + Oxaloacetate <=> Citrate. Citrate + CoA <=> Acetyl-CoA + H2O + Oxaloacetate (R00351, EC 2.3.3.1). Catalysed by citrate synthase: L0B70_03605.
(2) Citrate <=> Isocitrate. Citrate <=> cis-Aconitate + H2O (R01325, EC 4.2.1.3). Catalysed by aconitate hydratase: L0B70_06625. Then: Isocitrate <=> cis-Aconitate + H2O (R01900, EC 4.2.1.3). Catalysed by aconitate hydratase: L0B70_06625. Alternatively: Citrate <=> Isocitrate (R01324, EC 4.2.1.3). Catalysed by aconitate hydratase: L0B70_06625.
(3) Isocitrate => 2-Oxoglutarate. Isocitrate + NADP+ <=> Oxalosuccinate + NADPH + H+ (R01899, EC 1.1.1.42). Catalysed by isocitrate dehydrogenase: L0B70_11525. Then: Oxalosuccinate <=> 2-Oxoglutarate + CO2 (R00268, EC 1.1.1.42). Catalysed by isocitrate dehydrogenase: L0B70_11525. Alternatively: Isocitrate + NADP+ <=> 2-Oxoglutarate + CO2 + NADPH + H+ (R00267, EC 1.1.1.42). Catalysed by isocitrate dehydrogenase: L0B70_11525.
(4) 2-Oxoglutarate + Enzyme N6-(lipoyl)lysine => [Dihydrolipoyllysine-residue succinyltransferase] S-succinyldihydrolipoyllysine. 2-Oxoglutarate + Thiamin diphosphate <=> 3-Carboxy-1-hydroxypropyl-ThPP + CO2 (R00621, EC 1.2.4.2). Catalysed by 2-oxoglutarate dehydrogenase E1 component: L0B70_10110. Then: 3-Carboxy-1-hydroxypropyl-ThPP + Enzyme N6-(lipoyl)lysine <=> [Dihydrolipoyllysine-residue succinyltransferase] S-succinyldihydrolipoyllysine + Thiamin diphosphate (R03316, EC 1.2.4.2). Catalysed by 2-oxoglutarate dehydrogenase E1 component: L0B70_10110. Alternatively: 2-Oxoglutarate + Enzyme N6-(lipoyl)lysine <=> [Dihydrolipoyllysine-residue succinyltransferase] S-succinyldihydrolipoyllysine + CO2 (R01700, EC 1.2.4.2). Catalysed by 2-oxoglutarate dehydrogenase E1 component: L0B70_10110.
(5) [Dihydrolipoyllysine-residue succinyltransferase] S-succinyldihydrolipoyllysine <=> Succinyl-CoA + Enzyme N6-(dihydrolipoyl)lysine. Succinyl-CoA + Enzyme N6-(dihydrolipoyl)lysine <=> CoA + [Dihydrolipoyllysine-residue succinyltransferase] S-succinyldihydrolipoyllysine (R02570, EC 2.3.1.61). Catalysed by 2-oxoglutarate dehydrogenase E2 component (dihydrolipoamide succinyltransferase): L0B70_00600, odhB (L0B70_10120).
(6) Enzyme N6-(dihydrolipoyl)lysine <=> Enzyme N6-(lipoyl)lysine. Enzyme N6-(dihydrolipoyl)lysine + NAD+ <=> Enzyme N6-(lipoyl)lysine + NADH + H+ (R07618, EC 1.8.1.4). Catalysed by dihydrolipoyl dehydrogenase: lpdA (L0B70_01085), lpdA (L0B70_11840).
(7) Succinyl-CoA <=> Succinate. ATP + Succinate + CoA <=> ADP + Orthophosphate + Succinyl-CoA (R00405, EC 6.2.1.5). Catalysed by succinyl-CoA synthetase alpha subunit: sucD (L0B70_08135); succinyl-CoA synthetase beta subunit: sucC (L0B70_07235).
(8) Succinate <=> Fumarate. Quinone + Succinate <=> Hydroquinone + Fumarate (R02164, EC 1.3.5.1). Catalysed by succinate dehydrogenase flavoprotein subunit: L0B70_03520; succinate dehydrogenase iron-sulfur subunit: L0B70_03510; succinate dehydrogenase cytochrome b subunit: L0B70_03525.
(9) Fumarate <=> (S)-Malate. (S)-Malate <=> Fumarate + H2O (R01082, EC 4.2.1.2). Catalysed by fumarate hydratase, class II: fumC (L0B70_06150).
(10) (S)-Malate => Oxaloacetate. (S)-Malate + NAD+ <=> Oxaloacetate + NADH + H+ (R00342, EC 1.1.1.37). Catalysed by malate dehydrogenase: L0B70_02765. Alternatively: (S)-Malate + Quinone <=> Oxaloacetate + Hydroquinone (R00361, EC 1.1.5.4). Catalysed by malate dehydrogenase (quinone): mqo (L0B70_01375).

Pyruvate oxidation, pyruvate => acetyl-CoA (module M00307, complete in this genome)
(1) Pyruvate + Thiamin diphosphate => 2-(alpha-Hydroxyethyl)thiamine diphosphate. Pyruvate + Thiamin diphosphate <=> 2-(alpha-Hydroxyethyl)thiamine diphosphate + CO2 (R00014, EC 1.2.4.1). Catalysed by pyruvate dehydrogenase E1 component subunit alpha: pdhA (L0B70_13240); pyruvate dehydrogenase E1 component subunit beta: L0B70_01900.
(2) 2-(alpha-Hydroxyethyl)thiamine diphosphate + Enzyme N6-(lipoyl)lysine <=> [Dihydrolipoyllysine-residue acetyltransferase] S-acetyldihydrolipoyllysine + Thiamin diphosphate (R03270, EC 1.2.4.1). Catalysed by pyruvate dehydrogenase E1 component subunit alpha: pdhA; pyruvate dehydrogenase E1 component subunit beta: L0B70_01900.
(3) [Dihydrolipoyllysine-residue acetyltransferase] S-acetyldihydrolipoyllysine <=> Acetyl-CoA + Enzyme N6-(dihydrolipoyl)lysine. Acetyl-CoA + Enzyme N6-(dihydrolipoyl)lysine <=> CoA + [Dihydrolipoyllysine-residue acetyltransferase] S-acetyldihydrolipoyllysine (R02569, EC 2.3.1.12). Catalysed by pyruvate dehydrogenase E2 component (dihydrolipoyllysine-residue acetyltransferase): L0B70_13235.
- Alternative to steps 1-3: Pyruvate => Acetyl-CoA. Pyruvate + CoA + NAD+ <=> Acetyl-CoA + CO2 + NADH + H+ (R00209, EC 1.2.1.104). Catalysed by pyruvate dehydrogenase E1 component subunit alpha: pdhA; pyruvate dehydrogenase E1 component subunit beta: L0B70_01900; dihydrolipoyl dehydrogenase: lpdA; pyruvate dehydrogenase E2 component (dihydrolipoyllysine-residue acetyltransferase): L0B70_13235.
(4) Enzyme N6-(dihydrolipoyl)lysine <=> Enzyme N6-(lipoyl)lysine. Reaction R07618 (lpdA), as in step 6 of module M00009.

Further reactions
- Oxaloacetate => Phosphoenolpyruvate. ATP + Oxaloacetate <=> ADP + Phosphoenolpyruvate + CO2 (R00341, EC 4.1.1.49). Catalysed by phosphoenolpyruvate carboxykinase (ATP): pckA (L0B70_04420).

Compounds on the reference map, across all species
Pyruvate; Acetyl-CoA; 2-Oxoglutarate; Oxaloacetate; Succinate; Thiamin diphosphate; Phosphoenolpyruvate; Succinyl-CoA; Fumarate; (S)-Malate; Citrate; Isocitrate; cis-Aconitate; 2-(alpha-Hydroxyethyl)thiamine diphosphate; Oxalosuccinate; 3-Carboxy-1-hydroxypropyl-ThPP; Enzyme N6-(lipoyl)lysine; Enzyme N6-(dihydrolipoyl)lysine; [Dihydrolipoyllysine-residue succinyltransferase] S-succinyldihydrolipoyllysine; [Dihydrolipoyllysine-residue acetyltransferase] S-acetyldihydrolipoyllysine

Modules complete in this genome
- Citrate cycle, first carbon oxidation, oxaloacetate => 2-oxoglutarate (M00010)
- Citrate cycle, second carbon oxidation, 2-oxoglutarate => oxaloacetate (M00011)
- Gluconeogenesis, oxaloacetate => fructose-6P (M00003)
- Citrate cycle (TCA cycle, Krebs cycle) (M00009)
- Pyruvate oxidation, pyruvate => acetyl-CoA (M00307)

Related pathways
- Glycolysis / Gluconeogenesis; Ascorbate and aldarate metabolism; Fatty acid biosynthesis; Fatty acid degradation; Oxidative phosphorylation; Arginine biosynthesis; Alanine, aspartate and glutamate metabolism; Valine, leucine and isoleucine degradation; Tyrosine metabolism; D-Amino acid metabolism; Glyoxylate and dicarboxylate metabolism
